Organism: Rattus norvegicus (translated from human by orthology)
Evidence: text mining, prediction, high-throughput screens or automatic expansion of pathway diagrams; not curated as such by hand

Text-mined or predicted regulation:
Transcription factors without a cited paper, each regulates transcription of [this gene product]: A0A8I5ZMQ8, Esr1, Ets1, Foxp1, Mitf, Tal1 [PAZAR, DoRothEA confidence D]; Hnf4a [ARACNe-GTEx, HOCOMOCO, PAZAR, DoRothEA confidence B]

Target: A6KR83
Identifier: A6KR83